EMBL GEMs Zunongwangia mangrovi DSM 24499: Citric Acid Cycle
Organism: Zunongwangia mangrovi DSM 24499
13 reactions and 14 genes.
The model file names no subsystems; reactions are grouped by the subsystem or pathway that their identifiers have in BiGG, VMH, KEGG or MetaCyc, so a group may be only a fragment of its pathway.

reaction | equation | compartment | EC | gene rule | PMID
AKGDb: Oxoglutarate dehydrogenase (dihydrolipoamide S-succinyltransferase) | CoA + S Succinyldihydrolipoamide -> Succinyl-CoA + Dihydrolipoamide | cytosol | 2.3.1.61 | WP_092540019.1 | -
SUCOAS: Succinyl-CoA synthetase (ADP-forming) | ATP + CoA + Succinate <-> ADP + Phosphate + Succinyl-CoA | cytosol | 6.2.1.5 | WP_092542595.1 and WP_092544527.1 | -
FUM: Fumarase | Fumarate + H2O <-> L-Malate | cytosol | 4.2.1.2 | WP_092544448.1 | -
MDH: Malate dehydrogenase | L-Malate + NAD+ <-> H+ + NADH + Oxaloacetate | cytosol | 1.1.1.37 | WP_092543036.1 | -
CS: Citrate synthase | Acetyl-CoA + H2O + Oxaloacetate -> Citrate + CoA + H+ | cytosol | 2.3.3.3 | WP_092543132.1 | -
ACONT: Aconitase | Citrate <-> Isocitrate | cytosol | 4.2.1.3 | WP_092540880.1 or WP_092543413.1 | -
ACONTb: Aconitase (half-reaction B, Isocitrate hydro-lyase) | Cis-Aconitate + H2O <-> Isocitrate | cytosol | 4.2.1.3 | WP_092540880.1 | -
ICDHyr: Isocitrate dehydrogenase (NADP) | Isocitrate + NADP+ <-> 2-Oxoglutarate + CO2 + NADPH | cytosol | 1.1.1.42 | WP_092543636.1 | -
AKGDH: 2-Oxogluterate dehydrogenase | 2-Oxoglutarate + CoA + NAD+ -> CO2 + NADH + Succinyl-CoA | cytosol | 2.3.1.61 | (WP_092539408.1 and WP_092540018.1 and WP_092540019.1) or (WP_092540018.1 and WP_092540019.1 and WP_092541999.1) | -
OXGDC: 2 oxoglutarate decarboxylase | 2-Oxoglutarate + H+ -> CO2 + Succinic semialdehyde | cytosol | 4.1.1.71 | WP_092542347.1 | -
ACONTa: Aconitase (half-reaction A, Citrate hydro-lyase) | Citrate <-> Cis-Aconitate + H2O | cytosol | 4.2.1.3 | WP_092540880.1 | -
MDH2: Malate dehydrogenase (ubiquinone 8 as acceptor) | L-Malate + Ubiquinone-8 -> Oxaloacetate + Ubiquinol-8 | cytosol | - | WP_092544175.1 | -
MDH3: Malate dehydrogenase (menaquinone 8 as acceptor) | L-Malate + Menaquinone 8 -> Menaquinol 8 + Oxaloacetate | cytosol | - | WP_092544175.1 | -

Genes: WP_092540880.1, WP_092543413.1, WP_092540019.1, WP_092539408.1, WP_092540018.1, WP_092541999.1, WP_092543132.1, WP_092544448.1, WP_092543636.1, WP_092543036.1, WP_092544175.1, WP_092542347.1, WP_092542595.1, WP_092544527.1